# Selenocompound metabolism - Lentilactobacillus laojiaonis
KEGG pathway llao00450
Organism: Lentilactobacillus laojiaonis (Prokaryotes > Bacteria > Bacilli > Lentilactobacillus)
Genes are placed on KEGG's reference pathway by orthology. The organism may not use every step.
Only part of this genome's gene assignments is listed here.
Class: Metabolism > Metabolism of other amino acids

Reactions:
  L-Selenomethionine => Selenomethionyl-tRNA(Met). ATP + L-Selenomethionine + tRNA(Met) <=> AMP + Diphosphate + Selenomethionyl-tRNA(Met) (R04773, EC 6.1.1.10). Catalysed by methionyl-tRNA synthetase: metG (LHL71_05275).
  Selenite => Hydrogen selenide. Hydrogen selenide + 3 NADP+ + 3 H2O <=> Selenite + 3 NADPH + 5 H+ (R03596, EC 1.8.1.9). Catalysed by thioredoxin reductase (NADPH): trxB (LHL71_04565).
  Methylselenic acid => Methaneselenol. 2 NADPH + 2 H+ + Methylselenic acid <=> 2 NADP+ + 2 H2O + Methaneselenol (R09372, EC 1.8.1.9). Catalysed by thioredoxin reductase (NADPH): trxB.
